One subsystem of EMBL GEMs Propionicicella superfundia DSM 22317, a genome-scale metabolic model of Propionicicella superfundia DSM 22317: 20 reactions and 29 genes.
The model file names no subsystems; reactions are grouped by the subsystem or pathway that their identifiers have in BiGG, VMH, KEGG or MetaCyc, so a group may be only a fragment of its pathway.

reaction | equation | compartment | EC | gene rule | PMID
Calcium transport via ABC system | ATP [cytosol] + H2O [cytosol] + Calcium [extracellular space] → ADP [cytosol] + Calcium [cytosol] + H+ [cytosol] + Phosphate [cytosol] | several | 3.6.3.8 | WP_051208315.1 | -
Cytochrome oxidase bd (ubiquinol-8: 2 protons) | 2 H+ [cytosol] + 0.5 O2 [cytosol] + Ubiquinol-8 [cytosol] → H2O [cytosol] + Ubiquinone-8 [cytosol] + 2 H+ [extracellular space] | several | - | WP_028708935.1 and WP_028708936.1 and WP_051208878.1 and WP_084635202.1 | -
Glycerol-3-phosphate dehydrogenase (ubiquinone-8) | Glycerol 3-phosphate + Ubiquinone-8 → Dihydroxyacetone phosphate + Ubiquinol-8 | cytosol | - | WP_051208646.1 or (WP_028709239.1 and WP_028709240.1) | -
Glycerol-3-phosphate dehydrogenase (menaquinone-8) | Glycerol 3-phosphate + Menaquinone 8 → Dihydroxyacetone phosphate + Menaquinol 8 | cytosol | - | WP_051208646.1 or (WP_028709239.1 and WP_028709240.1) | -
Glycerol-3-phosphate dehydrogenase (demethylmenaquinone-8) | 2-Demethylmenaquinone 8 + Glycerol 3-phosphate → 2-Demethylmenaquinol 8 + Dihydroxyacetone phosphate | cytosol | 1.1.99.5 | WP_051208646.1 or (WP_028709239.1 and WP_028709240.1) | -
Glucose dehydrogenase (ubiquinone-8 as acceptor) (periplasm) | Ubiquinone-8 [cytosol] + D-Glucose [periplasm] + H2O [periplasm] → Ubiquinol-8 [cytosol] + D-Gluconate [periplasm] + H+ [periplasm] | several | - | WP_051209007.1 | -
L-Lactate dehydrogenase (ubiquinone) | L-Lactate + Ubiquinone-8 → Pyruvate + Ubiquinol-8 | cytosol | 1.1.2.3 | WP_028708069.1 and WP_084635055.1 and WP_084635058.1 | -
Pyruvate oxidase | H2O + Pyruvate + Ubiquinone-8 → Acetate + CO2 + Ubiquinol-8 | cytosol | - | WP_028709103.1 | -
L-Lactate dehydrogenase (menaquinone) | L-Lactate + Menaquinone 8 → Menaquinol 8 + Pyruvate | cytosol | 1.1.2.3 | WP_028708069.1 and WP_084635055.1 and WP_084635058.1 | -
NADH dehydrogenase (menaquinone-8 & 0 protons) | H+ + Menaquinone 8 + Nicotinamide adenine dinucleotide - reduced → Menaquinol 8 + Nicotinamide adenine dinucleotide | cytosol | - | WP_051208479.1 | -
NADH dehydrogenase (ubiquinone-8 ) | H+ + Nicotinamide adenine dinucleotide - reduced + Ubiquinone-8 → Nicotinamide adenine dinucleotide + Ubiquinol-8 | cytosol | - | WP_051208479.1 | -
NADH dehydrogenase (demethylmenaquinone-8 & 0 protons) | 2-Demethylmenaquinone 8 + H+ + Nicotinamide adenine dinucleotide - reduced → 2-Demethylmenaquinol 8 + Nicotinamide adenine dinucleotide | cytosol | - | WP_051208479.1 | -
NADPH Quinone Reductase (Ubiquinone-8) | H+ + Nicotinamide adenine dinucleotide phosphate - reduced + Ubiquinone-8 → Nicotinamide adenine dinucleotide phosphate + Ubiquinol-8 | cytosol | - | WP_028709700.1 | -
NAD transhydrogenase | Nicotinamide adenine dinucleotide + Nicotinamide adenine dinucleotide phosphate - reduced → Nicotinamide adenine dinucleotide - reduced + Nicotinamide adenine dinucleotide phosphate | cytosol | 1.6.1.3 | WP_028708122.1 and WP_028708123.1 | -
QRr | H+ + Nicotinamide adenine dinucleotide phosphate - reduced + Ubiquinone → Nicotinamide adenine dinucleotide phosphate + Ubiquinol | cytosol | - | WP_028707667.1 | -
NAD(P) transhydrogenase | Nicotinamide adenine dinucleotide - reduced [cytosol] + Nicotinamide adenine dinucleotide phosphate [cytosol] + 2 H+ [extracellular space] → 2 H+ [cytosol] + Nicotinamide adenine dinucleotide [cytosol] + Nicotinamide adenine dinucleotide phosphate - reduced [cytosol] | several | 1.6.1.1 | WP_028708122.1 and WP_028708123.1 | -
NAD(P) transhydrogenase (periplasm) | Nicotinamide adenine dinucleotide - reduced [cytosol] + Nicotinamide adenine dinucleotide phosphate [cytosol] + 2 H+ [periplasm] → 2 H+ [cytosol] + Nicotinamide adenine dinucleotide [cytosol] + Nicotinamide adenine dinucleotide phosphate - reduced [cytosol] | several | 1.6.1.1 | WP_028708122.1 and WP_028708123.1 | -
Thioredoxin reductase (NADPH) | H+ + Nicotinamide adenine dinucleotide phosphate - reduced + Oxidized thioredoxin → Nicotinamide adenine dinucleotide phosphate + Reduced thioredoxin | cytosol | 1.8.1.9 | WP_028707480.1 or WP_028707550.1 or WP_028708167.1 or WP_028708969.1 | -
CYO1a | 2 H+ [cytosol] + 2 Ferricytochrome c [cytosol] + Ubiquinol [cytosol] → 2 H+ [extracellular space] + 2 Ferrocytochrome c C42H53FeN8O6S2 [cytosol] + Ubiquinone [cytosol] | several | - | WP_028708145.1 and WP_028708146.1 and WP_051208483.1 | -
CYO1b | 0.5 O2 + 2 Ferrocytochrome c C42H53FeN8O6S2 → H2O + 2 Ferricytochrome c | cytosol | - | WP_051208665.1 and WP_084634815.1 and WP_084635081.1 and WP_084635095.1 | -

Genes: WP_051208315.1, WP_028708145.1, WP_028708146.1, WP_051208483.1, WP_051208665.1, WP_084634815.1, WP_084635081.1, WP_084635095.1, WP_028708935.1, WP_028708936.1, WP_051208878.1, WP_084635202.1, WP_051208646.1, WP_028709239.1, WP_028709240.1, WP_051209007.1, WP_028708069.1, WP_084635055.1, WP_084635058.1, WP_051208479.1, WP_028709700.1, WP_028708122.1, WP_028708123.1, WP_028709103.1, WP_028707667.1, WP_028707480.1, WP_028707550.1, WP_028708167.1, WP_028708969.1

Subsystem: Oxidative Phosphorylation